Organism: Mus musculus (translated from human by orthology)

Regulation collected from pathway and interaction resources:
- Fzr1 (Fizzy-related protein homolog) inhibits [this gene product] [SIGNOR; PMID 22529100]
- Trim39 activates [this gene product] [SIGNOR; PMID 19100260]
- Ubr5 inhibits [this gene product] [SIGNOR; PMID 27721409]
- Binding partners, no direction known: Bax [Cui2007, HINT, HPRD, SPIKE; PMID 11060313, 15949439, 16713569]; Bcl2 [Cui2007, HPRD, SPIKE; PMID 11060313, 16713569]; Ccdc85b [HPRD, SPIKE; PMID 16189514]; Dppa2 [HPRD, SPIKE; PMID 16189514, 16713569]; Mageh1 [HPRD, SPIKE; PMID 16189514, 16713569]; [this gene product] [BioGRID, HINT, HPRD; PMID 11060313, 34357660, 36949045]; Thoc1 [HuRI, IntAct; PMID 25416956, 31515488, 32296183]; Ubqln4 [HPRD, SPIKE; PMID 16713569]

Target: Moap1
Identifier: Q9ERH6
Protein name: Modulator of apoptosis 1